L-leucine biosynthesis in Methanobrevibacter curvatus

Class: Amino-acid biosynthesis. Proteins placed by automatic annotation (unreviewed entries).

Sub-pathway: L-leucine from 3-methyl-2-oxobutanoate
Step 2 of 4: 3-isopropylmalate dehydratase (EC 4.2.1.33). Genes: dmdB_2 (MBCUR_13350, A0A166A9G5), dmdB_1 (MBCUR_06960, A0A166BJB5), dmdA_2 (MBCUR_06970, A0A166BJC9), dmdA_1 (MBCUR_04790, A0A166CF03)
  (2R,3S)-3-isopropylmalate = (2S)-2-isopropylmalate [RHEA:32287]
Step 4 of 4: branched-chain-amino-acid transaminase (EC 2.6.1.42). Genes: ilvE (MBCUR_12780, A0A166AA91)
  L-valine + 2-oxoglutarate = 3-methyl-2-oxobutanoate + L-glutamate [RHEA:24813]
  L-leucine + 2-oxoglutarate = 4-methyl-2-oxopentanoate + L-glutamate [RHEA:18321]
  L-isoleucine + 2-oxoglutarate = (S)-3-methyl-2-oxopentanoate + L-glutamate [RHEA:24801]
